MapMan bin: Solute transport > carrier-mediated transport > APC superfamily > SulP family > molybdate transporter (MOT)
Species: Davidia involucrata
Database: MapMan bin assignment (PLAZA 5.0)
Identifier: 24.2.3.1.2
Parent bin: Solute transport > carrier-mediated transport > APC superfamily > SulP family

Genes assigned to this bin (4):
Dinv30221, Dinv30222, Dinv30223, Dinv30550
